Ubiquinone biosynthesis in Mangrovibacillus cuniculi R1DC41

Genome GCF_015482585.1 (Bacilli); 1 of 9 orthologous groups present.

- UbiG, 2-polyprenyl-6-hydroxyphenol methylase (COG2227; EC 2.1.1.222): G8O30_RS08265 (WP_239671621.1, 245 aa)
  a 3-(all-trans-polyprenyl)benzene-1,2-diol + S-adenosyl-L-methionine = a 2-methoxy-6-(all-trans-polyprenyl)phenol + S-adenosyl-L-homocysteine + H(+)
Not found in this genome: UbiC (COG3161), UbiA (COG0382), UbiD (COG0043), UbiX (COG0163), UbiH (COG0654), AarF (COG0661), COQ7 (COG2941), COQ4 (COG5031)
